DTTP biosynthesis in Labrys okinawensis

Class: Pyrimidine metabolism. Proteins placed by automatic annotation (unreviewed entries).

Member: thymidylate synthase (EC 2.1.1.45). Genes: thyA (C5L14_10710, A0A2S9QCP4)
  dUMP + (6R)-5,10-methylene-5,6,7,8-tetrahydrofolate = 7,8-dihydrofolate + dTMP [RHEA:12104]
